umbelliferone biosynthesis

Organism: Capsella grandiflora
Source: CgrandifloraCyc enzyme list, placed on PMN pathways by enzyme name (computationally predicted pathway/genome database)

Steps:
1. 4-coumarate + coenzyme A + ATP => (E)-4-coumaroyl-CoA + AMP + diphosphate (EC 6.2.1.12; 4-COUMARATE--COA-LIGASE-RXN)
   enzyme: 4-coumarate--CoA ligase, encoded by Cagra.1757s0012, Cagra.1757s0011, Cagra.2346s0024, Cagra.2406s0001, Cagra.1981s0011
2. (E)-4-coumaroyl-CoA + 2-oxoglutarate + dioxygen => 2,4-dihydroxycinnamoyl-CoA + succinate + CO2 (EC 1.14.11; RXN-12963)
   enzyme: 4-coumaroyl 2-hydroxylase, encoded by Cagra.29590s0001, Cagra.0884s0005
3. 2,4-dihydroxycinnamoyl-CoA => umbelliferone + coenzyme A (RXN-12965; spontaneous)

Genes (7): Cagra.1757s0012, Cagra.1757s0011, Cagra.2346s0024, Cagra.2406s0001, Cagra.1981s0011, Cagra.29590s0001, Cagra.0884s0005

Identifier: PWY-6982
Pathway class: Coumarins Biosynthesis
Linked pathways: 4-coumarate -> phenylpropanoid biosynthesis, initial reactions
Evidence in the reference record: computational

Summary (from the reference record of this pathway):
Umbelliferone is a coumarin found in all higher plants and an important intermediate in the synthesis of more complex derivatives, such as poly-hydroxylated/methoxylated/prenylated coumarins, furanocoumarins and pyranocoumarins. Early tracer experiments performed with Anthoxanthum nitens (vanilla grass) and Melilotus officinalis [PMID 13805037] and with Lavandula angustifolia (lavender) [PMID 13873722] showed that cinnamate is incorporated into coumarin and 7-hydroxycoumarins and that para-hydroxylation was a prerequisite for ortho-hydroxylation. These observations lead to proposing that umbelliferone is formed after the ortho-hydroxylation of 4-coumarate that leads to synthesis of 2,4-dihydroxycinnamate, and that the latter is subsequently transformed into umbelliferone by the spontaneous closure of the lactone ring, which occurs under acidic or neutral conditions (reviewed in ). 4-coumaroyl 2'-hydroxylase, a 2-oxoglutarate-dependent dioxygenase enzyme that catalyzes this hydroxylation, was identified much later from the common rue, Ruta graveolens [PMID 22168819]. The purified enzyme could not accept 4-coumarate, but catalyzed the hydroxylation of the activated form 4-coumaroyl-CoA, producing 2,4-dihydroxycinnamate which undergoes spontaneous lactonization to form umbelliferone. The same enzyme can also hydroxylate 6'-hydroxyferuloyl-CoA, forming 6'-hydroxyferuloyl-CoA that lactonizes spontaneously to form scopoletin [PMID 22168819] (see scopoletin biosynthesis). and
